Organism: Paracoccus haeundaensis. Proteins placed by automatic annotation (unreviewed entries).

Sub-pathway: XMP from xanthine
Step 1 of 1: xanthine phosphoribosyltransferase (EC 2.4.2.22); hypoxanthine phosphoribosyltransferase (EC 2.4.2.8). Genes: gpt (FHD67_01430, A0A5C4RB04)
  XMP + diphosphate = xanthine + 5-phospho-alpha-D-ribose 1-diphosphate [RHEA:10800]
  GMP + diphosphate = guanine + 5-phospho-alpha-D-ribose 1-diphosphate [RHEA:25424]
  IMP + diphosphate = hypoxanthine + 5-phospho-alpha-D-ribose 1-diphosphate [RHEA:17973]

Pathway: XMP biosynthesis via salvage pathway (purine metabolism) in Paracoccus haeundaensis.
